A KEGG organism pathway
Organism: Prevotella nigrescens (Prokaryotes > Bacteria > Bacteroidota > Prevotella)
Projected from a reference pathway through KEGG orthologs, so not all of it need apply to this organism.
Only part of this genome's gene assignments is listed here.

Interactions and regulation (reference wiring, genes placed by orthology):
  beta-Lactam antibiotics inhibits J5A59_08070 [ftsI] and J5A59_01580 [tolC].
  beta-Lactam antibiotics activates J5A59_03890 [blaR1].

Genes:
  J5A59_03890: TonB family protein [K02172]
  J5A59_08070: penicillin-binding protein [K03587; EC 3.4.16.4]
  J5A59_01580: TolC family protein [K12340]

The pathway described above: beta-Lactam resistance - Prevotella nigrescens
KEGG pathway pni01501
Class: Human Diseases > Drug resistance: antimicrobial

Modules complete in this genome:
  beta-Lactam resistance, Bla system (M00627)
